Amino acid metabolism > pyruvate group amino acid biosynthesis > pyruvate-derived amino acids > leucine > 2-isopropylmalate synthase activity
Glycine max, MapMan bin assignment (MapMan store resource 533)

Identifier: 4.3.2.5.1
Parent bin: Amino acid metabolism > pyruvate group amino acid biosynthesis > pyruvate-derived amino acids > leucine
Child terms with annotated genes: Amino acid metabolism > pyruvate group amino acid biosynthesis > pyruvate-derived amino acids > leucine > 2-isopropylmalate synthase activity > 2-isopropylmalate synthase (IPMS) (5); Amino acid metabolism > pyruvate group amino acid biosynthesis > pyruvate-derived amino acids > leucine > 2-isopropylmalate synthase activity > substrate(IPMS) adaptor of regulatory SCF ubiquitin ligase (4)

Amino acid metabolism > pyruvate group amino acid biosynthesis > pyruvate-derived amino acids > leucine > 2-isopropylmalate synthase activity > 2-isopropylmalate synthase (IPMS) (5):
LOC100788955 LOC100816439 LOC100776166 LOC100812918 LOC100797422

Amino acid metabolism > pyruvate group amino acid biosynthesis > pyruvate-derived amino acids > leucine > 2-isopropylmalate synthase activity > substrate(IPMS) adaptor of regulatory SCF ubiquitin ligase (4):
- LOC100790478 (F-box protein At1g10780)
- LOC100777333 (F-box protein At1g10780)
- LOC100806911 (F-box protein At1g10780)
- LOC100818247 (F-box protein At1g10780)
